Alanine and Aspartate Metabolism in Neptunomonas phycophila CECT 8716
Subsystem of EMBL GEMs Neptunomonas phycophila CECT 8716, a genome-scale metabolic model of Neptunomonas phycophila CECT 8716. It holds 11 reactions and 15 genes.
The model file names no subsystems; reactions are grouped by the subsystem or pathway that their identifiers have in BiGG, VMH, KEGG or MetaCyc, so a group may be only a fragment of its pathway.

- L-Alanine <=> D-Alanine in the cytosol. Alanine racemase (EC 5.1.1.1), encoded by WP_075171943.1.
- D-Alanine + FAD + H2O => FADH2 + Ammonium + Pyruvate in the cytosol. D-Amino acid dehydrogenase (EC 1.4.99.1), encoded by WP_075171941.1.
- 2-Oxoglutarate + L-Alanine <=> L-Glutamate + Pyruvate in the cytosol. L-alanine transaminase (EC 2.6.1.2), encoded by FLM49_RS07060 or FLM49_RS09870 or WP_075173057.1 or WP_075173635.1.
- 2-Oxoglutarate + L-Aspartate <=> L-Glutamate + Oxaloacetate in the cytosol. Aspartate transaminase (EC 2.6.1.1), encoded by WP_075171788.1 or WP_075172293.1 or FLM49_RS09870 or WP_075172737.1 or WP_075173057.1 or WP_075173635.1.
- L-Alanine + Oxaloacetate <=> L-Aspartate + Pyruvate in the cytosol. E L-alanine-alpha-keto acid aminotransferase (EC 2.6.1.12), encoded by WP_075172352.1.
- L-Aspartate + ATP + L-Glutamine + H2O => AMP + L-Asparagine + L-Glutamate + H+ + Diphosphate in the cytosol. Asparagine synthase (glutamine-hydrolysing) (EC 6.3.5.4), encoded by WP_075171363.1.
- L-Asparagine + H2O => L-Aspartate + Ammonium in the cytosol. L-asparaginase (EC 3.5.1.38), encoded by WP_075173702.1.
- L-Aspartate + H2O + O2 => Hydrogen peroxide + Ammonium + Oxaloacetate in the cytosol. L-aspartate oxidase (EC 1.4.3.2), encoded by nadB.
- L-Aspartate => Fumarate + Ammonium in the cytosol. L-aspartase (EC 4.3.1.1), encoded by WP_075173887.1.
- 4-Phospho-L-aspartate + H+ + NADPH => L-Aspartate 4-semialdehyde + NADP+ + Phosphate in the cytosol. Aspartate semialdehyde dehydrogenase  irreversible (EC 1.2.1.11), encoded by asd.
- L-Asparagine + H2O => L-Aspartate + Ammonium in the periplasm. L-asparaginase (EC 3.5.1.38), encoded by WP_075173702.1.